Propanoyl-CoA degradation in Ehrlichia chaffeensis str. Arkansas

Class: Metabolic intermediate metabolism. Proteins placed by automatic annotation (unreviewed entries).

Sub-pathway: succinyl-CoA from propanoyl-CoA
Step 1 of 3: propionyl-CoA carboxylase (EC 6.4.1.3). Genes: pccA (ECH_0487, Q2GGY0)
  propanoyl-CoA + hydrogencarbonate + ATP = (S)-methylmalonyl-CoA + ADP + phosphate + H(+) [RHEA:23720]
